Isopentenyl diphosphate biosynthesis via DXP pathway in Clostridium senegalense

Class: Isoprenoid biosynthesis. Proteins placed by automatic annotation (unreviewed entries).

Sub-pathway: isopentenyl diphosphate from 1-deoxy-D-xylulose 5-phosphate
Step 1 of 6: 1-deoxy-D-xylulose-5-phosphate reductoisomerase (EC 1.1.1.267). Genes: dxr (G3M99_00415, A0A6M0GXY2)
  2-C-methyl-D-erythritol 4-phosphate + NADP(+) = 1-deoxy-D-xylulose 5-phosphate + NADPH + H(+) [RHEA:13717]
Step 2 of 6: 2-C-methyl-D-erythritol 4-phosphate cytidylyltransferase (EC 2.7.7.60). Genes: ispD (G3M99_16575, A0A6M0H8M5)
  2-C-methyl-D-erythritol 4-phosphate + CTP + H(+) = 4-CDP-2-C-methyl-D-erythritol + diphosphate [RHEA:13429]
Step 3 of 6: 4-(cytidine 5'-diphospho)-2-C-methyl-D-erythritol kinase (EC 2.7.1.148). Genes: ispE (G3M99_04155, A0A6M0GZV1)
  4-CDP-2-C-methyl-D-erythritol + ATP = 4-CDP-2-C-methyl-D-erythritol 2-phosphate + ADP + H(+) [RHEA:18437]
Step 4 of 6: 2-C-methyl-D-erythritol 2,4-cyclodiphosphate synthase (EC 4.6.1.12). Genes: ispF (G3M99_03815, A0A6M0H2Y5)
  4-CDP-2-C-methyl-D-erythritol 2-phosphate = 2-C-methyl-D-erythritol 2,4-cyclic diphosphate + CMP [RHEA:23864]
Step 5 of 6: (E)-4-hydroxy-3-methylbut-2-enyl-diphosphate synthase (flavodoxin) (EC 1.17.7.3). Genes: ispG (G3M99_00425, A0A6M0GYS0)
  (2E)-4-hydroxy-3-methylbut-2-enyl diphosphate + oxidized [flavodoxin] + H2O + 2 H(+) = 2-C-methyl-D-erythritol 2,4-cyclic diphosphate + reduced [flavodoxin] [RHEA:43604]
Step 6 of 6: 4-hydroxy-3-methylbut-2-enyl diphosphate reductase (EC 1.17.7.4). Genes: ispH (G3M99_09460, A0A6M0H2W7)
  dimethylallyl diphosphate + 2 oxidized [2Fe-2S]-[ferredoxin] + H2O = (2E)-4-hydroxy-3-methylbut-2-enyl diphosphate + 2 reduced [2Fe-2S]-[ferredoxin] + 2 H(+) [RHEA:24825]
  isopentenyl diphosphate + 2 oxidized [2Fe-2S]-[ferredoxin] + H2O = (2E)-4-hydroxy-3-methylbut-2-enyl diphosphate + 2 reduced [2Fe-2S]-[ferredoxin] + 2 H(+) [RHEA:24488]
